# Lipoic acid metabolism - Pseudomonas alvandae SWRI17
KEGG pathway palv00785
Organism: Pseudomonas alvandae SWRI17 (Prokaryotes > Bacteria > other Gammaproteobacteria > Pseudomonas)
Genes are placed on KEGG's reference pathway by orthology. The organism may not use every step.
Class: Metabolism > Metabolism of cofactors and vitamins

Pyruvate oxidation, pyruvate => acetyl-CoA (module M00307, complete in this genome):
1. Pyruvate + Thiamin diphosphate => 2-(alpha-Hydroxyethyl)thiamine diphosphate. Pyruvate + Thiamin diphosphate <=> 2-(alpha-Hydroxyethyl)thiamine diphosphate + CO2 (R00014, EC 1.2.4.1). Catalysed by pyruvate dehydrogenase E1 component: aceE (KSS97_03520).
2. 2-(alpha-Hydroxyethyl)thiamine diphosphate + Enzyme N6-(lipoyl)lysine <=> [Dihydrolipoyllysine-residue acetyltransferase] S-acetyldihydrolipoyllysine + Thiamin diphosphate (R03270, EC 1.2.4.1). Catalysed by pyruvate dehydrogenase E1 component: aceE.
3. [Dihydrolipoyllysine-residue acetyltransferase] S-acetyldihydrolipoyllysine => Acetyl-CoA + Enzyme N6-(dihydrolipoyl)lysine. Acetyl-CoA + Enzyme N6-(dihydrolipoyl)lysine <=> CoA + [Dihydrolipoyllysine-residue acetyltransferase] S-acetyldihydrolipoyllysine (R02569, EC 2.3.1.12). Catalysed by pyruvate dehydrogenase E2 component (dihydrolipoyllysine-residue acetyltransferase): aceF (KSS97_03515), KSS97_15510, KSS97_18205.
* Alternative to steps 1-3: Pyruvate => Acetyl-CoA. Pyruvate + CoA + NAD+ <=> Acetyl-CoA + CO2 + NADH + H+ (R00209, EC 1.2.1.104). Catalysed by pyruvate dehydrogenase E1 component: aceE; dihydrolipoyl dehydrogenase: lpdA (KSS97_00745), lpdA (KSS97_08625), lpdA (KSS97_11405); pyruvate dehydrogenase E2 component (dihydrolipoyllysine-residue acetyltransferase): aceF, KSS97_15510, KSS97_18205.
4. Enzyme N6-(dihydrolipoyl)lysine <=> Enzyme N6-(lipoyl)lysine. Enzyme N6-(dihydrolipoyl)lysine + NAD+ <=> Enzyme N6-(lipoyl)lysine + NADH + H+ (R07618, EC 1.8.1.4). Catalysed by dihydrolipoyl dehydrogenase: lpdA.

Lipoic acid biosynthesis, plants and bacteria, octanoyl-ACP => dihydrolipoyl-E2/H (module M00881, complete in this genome):
1. Octanoyl-[acp] => [Lipoyl-carrier protein E2]-N6-octanoyl-L-lysine. Octanoyl-[acp] + Lipoyl-carrier protein E2 <=> [Lipoyl-carrier protein E2]-N6-octanoyl-L-lysine + Acyl-carrier protein (R12427, EC 2.3.1.181). Catalysed by lipoyl(octanoyl) transferase: lipB (KSS97_25390).
2. [Lipoyl-carrier protein E2]-N6-octanoyl-L-lysine => Enzyme N6-(dihydrolipoyl)lysine. [Lipoyl-carrier protein E2]-N6-octanoyl-L-lysine + [Fe-S] cluster scaffold protein carrying a [4Fe-4S]2+ cluster + 2 S-Adenosyl-L-methionine + 2 Reduced [2Fe-2S] ferredoxin + 8 H+ <=> Enzyme N6-(dihydrolipoyl)lysine + [Fe-S] cluster scaffold protein + 2 Hydrogen sulfide + 4 Fe2+ + 2 L-Methionine + 2 5'-Deoxyadenosine + 2 Oxidized [2Fe-2S] ferredoxin (R12423, EC 2.8.1.8). Catalysed by lipoyl synthase: lipA (KSS97_25385).
3. From the substrate of step 1: Octanoyl-[acp] => [Glycine cleavage system H]-N6-octanoyl-L-lysine. Octanoyl-[acp] + Glycine cleavage system H <=> [Glycine cleavage system H]-N6-octanoyl-L-lysine + Acyl-carrier protein (R12428, EC 2.3.1.181). Catalysed by lipoyl(octanoyl) transferase: lipB.
4. [Glycine cleavage system H]-N6-octanoyl-L-lysine => Dihydrolipoylprotein. [Glycine cleavage system H]-N6-octanoyl-L-lysine + [Fe-S] cluster scaffold protein carrying a [4Fe-4S]2+ cluster + 2 S-Adenosyl-L-methionine + 2 Reduced [2Fe-2S] ferredoxin + 8 H+ <=> Dihydrolipoylprotein + [Fe-S] cluster scaffold protein + 2 Hydrogen sulfide + 4 Fe2+ + 2 L-Methionine + 2 5'-Deoxyadenosine + 2 Oxidized [2Fe-2S] ferredoxin (R12424, EC 2.8.1.8). Catalysed by lipoyl synthase: lipA.

Glycine cleavage system (module M00621, complete in this genome):
1. Glycine + Lipoylprotein <=> [Protein]-S8-aminomethyldihydrolipoyllysine + CO2 (R03425, EC 1.4.4.2). Catalysed by glycine cleavage system P protein (glycine dehydrogenase): gcvP (KSS97_07165).
2. [Protein]-S8-aminomethyldihydrolipoyllysine + Tetrahydrofolate <=> Dihydrolipoylprotein + 5,10-Methylenetetrahydrofolate + Ammonia (R04125, EC 2.1.2.10). Catalysed by glycine cleavage system T protein (aminomethyltransferase): gcvT (KSS97_27900), gcvT (KSS97_07155).
3. Dihydrolipoylprotein <=> Lipoylprotein. Dihydrolipoylprotein + NAD+ <=> Lipoylprotein + NADH + H+ (R03815, EC 1.8.1.4). Catalysed by dihydrolipoyl dehydrogenase: lpdA.
4. From the substrate of step 2: Glycine + Tetrahydrofolate => Ammonia + 5,10-Methylenetetrahydrofolate. Glycine + Tetrahydrofolate + NAD+ <=> 5,10-Methylenetetrahydrofolate + Ammonia + CO2 + NADH + H+ (R01221, EC 1.4.1.27). Catalysed by glycine cleavage system P protein (glycine dehydrogenase): gcvP; dihydrolipoyl dehydrogenase: lpdA; glycine cleavage system T protein (aminomethyltransferase): gcvT; glycine cleavage system H protein: gcvH (KSS97_27895), gcvH (KSS97_07170).

Further reactions:
* Links Enzyme N6-(dihydrolipoyl)lysine + 2-Methylpropanoyl-CoA and [Dihydrolipoyllysine-residue (2-methylpropanoyl)transferase] S-(2-methylpropanoyl)dihydrolipoyllysine. 2-Methylpropanoyl-CoA + Enzyme N6-(dihydrolipoyl)lysine <=> CoA + [Dihydrolipoyllysine-residue (2-methylpropanoyl)transferase] S-(2-methylpropanoyl)dihydrolipoyllysine (R02662, EC 2.3.1.168). Catalysed by 2-oxoisovalerate dehydrogenase E2 component (dihydrolipoyl transacylase): KSS97_11410.
* Links Enzyme N6-(dihydrolipoyl)lysine + (S)-2-Methylbutanoyl-CoA and [Dihydrolipoyllysine-residue (2-methylpropanoyl)transferase] S-(2-methylbutanoyl)dihydrolipoyllysine. (S)-2-Methylbutanoyl-CoA + Enzyme N6-(dihydrolipoyl)lysine <=> CoA + [Dihydrolipoyllysine-residue (2-methylpropanoyl)transferase] S-(2-methylbutanoyl)dihydrolipoyllysine (R03174, EC 2.3.1.168). Catalysed by 2-oxoisovalerate dehydrogenase E2 component (dihydrolipoyl transacylase): KSS97_11410.
* Links Enzyme N6-(dihydrolipoyl)lysine + 3-Methylbutanoyl-CoA and [Dihydrolipoyllysine-residue (2-methylpropanoyl)transferase] S-(3-methylbutanoyl)dihydrolipoyllysine. 3-Methylbutanoyl-CoA + Enzyme N6-(dihydrolipoyl)lysine <=> CoA + [Dihydrolipoyllysine-residue (2-methylpropanoyl)transferase] S-(3-methylbutanoyl)dihydrolipoyllysine (R04097, EC 2.3.1.168). Catalysed by 2-oxoisovalerate dehydrogenase E2 component (dihydrolipoyl transacylase): KSS97_11410.
* 2-Oxoglutarate + Thiamin diphosphate => 3-Carboxy-1-hydroxypropyl-ThPP. 2-Oxoglutarate + Thiamin diphosphate <=> 3-Carboxy-1-hydroxypropyl-ThPP + CO2 (R00621, EC 1.2.4.2). Catalysed by 2-oxoglutarate dehydrogenase E1 component: KSS97_08615.
* 3-Carboxy-1-hydroxypropyl-ThPP + Enzyme N6-(lipoyl)lysine <=> [Dihydrolipoyllysine-residue succinyltransferase] S-succinyldihydrolipoyllysine + Thiamin diphosphate (R03316, EC 1.2.4.2). Catalysed by 2-oxoglutarate dehydrogenase E1 component: KSS97_08615.
* Links Thiamin diphosphate + 3-Methyl-2-oxobutanoic acid and 2-Methyl-1-hydroxypropyl-ThPP. 3-Methyl-2-oxobutanoic acid + Thiamin diphosphate <=> 2-Methyl-1-hydroxypropyl-ThPP + CO2 (R07599, EC 1.2.4.4). Catalysed by 2-oxoisovalerate dehydrogenase E1 component subunit alpha: KSS97_11420; 2-oxoisovalerate dehydrogenase E1 component subunit beta: KSS97_11415.
* Links 2-Methyl-1-hydroxypropyl-ThPP + Enzyme N6-(lipoyl)lysine and Thiamin diphosphate + [Dihydrolipoyllysine-residue (2-methylpropanoyl)transferase] S-(2-methylpropanoyl)dihydrolipoyllysine. 2-Methyl-1-hydroxypropyl-ThPP + Enzyme N6-(lipoyl)lysine <=> [Dihydrolipoyllysine-residue (2-methylpropanoyl)transferase] S-(2-methylpropanoyl)dihydrolipoyllysine + Thiamin diphosphate (R07600, EC 1.2.4.4). Catalysed by 2-oxoisovalerate dehydrogenase E1 component subunit alpha: KSS97_11420; 2-oxoisovalerate dehydrogenase E1 component subunit beta: KSS97_11415.
* Links Thiamin diphosphate + 4-Methyl-2-oxopentanoate and 3-Methyl-1-hydroxybutyl-ThPP. 4-Methyl-2-oxopentanoate + Thiamin diphosphate <=> 3-Methyl-1-hydroxybutyl-ThPP + CO2 (R07601, EC 1.2.4.4). Catalysed by 2-oxoisovalerate dehydrogenase E1 component subunit alpha: KSS97_11420; 2-oxoisovalerate dehydrogenase E1 component subunit beta: KSS97_11415.
* Links 3-Methyl-1-hydroxybutyl-ThPP + Enzyme N6-(lipoyl)lysine and Thiamin diphosphate + [Dihydrolipoyllysine-residue (2-methylpropanoyl)transferase] S-(3-methylbutanoyl)dihydrolipoyllysine. 3-Methyl-1-hydroxybutyl-ThPP + Enzyme N6-(lipoyl)lysine <=> [Dihydrolipoyllysine-residue (2-methylpropanoyl)transferase] S-(3-methylbutanoyl)dihydrolipoyllysine + Thiamin diphosphate (R07602, EC 1.2.4.4). Catalysed by 2-oxoisovalerate dehydrogenase E1 component subunit alpha: KSS97_11420; 2-oxoisovalerate dehydrogenase E1 component subunit beta: KSS97_11415.
* Links Thiamin diphosphate + (S)-3-Methyl-2-oxopentanoic acid and 2-Methyl-1-hydroxybutyl-ThPP. (S)-3-Methyl-2-oxopentanoic acid + Thiamin diphosphate <=> 2-Methyl-1-hydroxybutyl-ThPP + CO2 (R07603, EC 1.2.4.4). Catalysed by 2-oxoisovalerate dehydrogenase E1 component subunit alpha: KSS97_11420; 2-oxoisovalerate dehydrogenase E1 component subunit beta: KSS97_11415.
* Links 2-Methyl-1-hydroxybutyl-ThPP + Enzyme N6-(lipoyl)lysine and Thiamin diphosphate + [Dihydrolipoyllysine-residue (2-methylpropanoyl)transferase] S-(2-methylbutanoyl)dihydrolipoyllysine. 2-Methyl-1-hydroxybutyl-ThPP + Enzyme N6-(lipoyl)lysine <=> [Dihydrolipoyllysine-residue (2-methylpropanoyl)transferase] S-(2-methylbutanoyl)dihydrolipoyllysine + Thiamin diphosphate (R07604, EC 1.2.4.4). Catalysed by 2-oxoisovalerate dehydrogenase E1 component subunit alpha: KSS97_11420; 2-oxoisovalerate dehydrogenase E1 component subunit beta: KSS97_11415.
* [Dihydrolipoyllysine-residue succinyltransferase] S-glutaryldihydrolipoyllysine => Enzyme N6-(dihydrolipoyl)lysine + Glutaryl-CoA. Glutaryl-CoA + Enzyme N6-(dihydrolipoyl)lysine <=> CoA + [Dihydrolipoyllysine-residue succinyltransferase] S-glutaryldihydrolipoyllysine (R02571, EC 2.3.1.61). Catalysed by 2-oxoglutarate dehydrogenase E2 component (dihydrolipoamide succinyltransferase): odhB (KSS97_08620).
* [Dihydrolipoyllysine-residue succinyltransferase] S-succinyldihydrolipoyllysine => Succinyl-CoA + Enzyme N6-(dihydrolipoyl)lysine. Succinyl-CoA + Enzyme N6-(dihydrolipoyl)lysine <=> CoA + [Dihydrolipoyllysine-residue succinyltransferase] S-succinyldihydrolipoyllysine (R02570, EC 2.3.1.61). Catalysed by 2-oxoglutarate dehydrogenase E2 component (dihydrolipoamide succinyltransferase): odhB.

Modules complete in this genome:
* Glycine cleavage system (M00621)
* Pyruvate oxidation, pyruvate => acetyl-CoA (M00307)
* Lipoic acid biosynthesis, plants and bacteria, octanoyl-ACP => dihydrolipoyl-E2/H (M00881)
